Dimethylallyl diphosphate biosynthesis in Anas platyrhynchos platyrhynchos

Class: Isoprenoid biosynthesis. Proteins placed by automatic annotation (unreviewed entries).

Sub-pathway: dimethylallyl diphosphate from isopentenyl diphosphate
Step 1 of 1: isopentenyl-diphosphate Delta-isomerase (EC 5.3.3.2). Genes: ENSAPLG00000013603.2 (U3J1Q5)
  isopentenyl diphosphate = dimethylallyl diphosphate [RHEA:23284]
